Organism: Pseudomonas oryzae. Proteins placed by automatic annotation (unreviewed entries).

Sub-pathway: prephenate from chorismate
Step 1 of 1: chorismate mutase (EC 5.4.99.5); prephenate dehydratase (EC 4.2.1.51). Genes: SAMN05216221_2659 (A0A1H1V5Y8)
  chorismate = prephenate [RHEA:13897]
  prephenate + H(+) = 3-phenylpyruvate + CO2 + H2O [RHEA:21648]

Pathway: prephenate biosynthesis (metabolic intermediate biosynthesis) in Pseudomonas oryzae.
